Protein modification > phosphorylation > protein aspartate phosphatase superfamily > FCP phosphatase families > subcluster H/CPL1-2 phosphatase
Gossypium hirsutum, MapMan bin assignment (PLAZA 5.0)

Identifier: 18.4.26.1.5
Parent bin: Protein modification > phosphorylation > protein aspartate phosphatase superfamily > FCP phosphatase families

Genes assigned to this bin (6):
Gohir.D01G217900, Gohir.A10G023900, Gohir.A06G209900, Gohir.A01G228100, Gohir.D06G211100, Gohir.D10G024600
